phaeogem Pelvetia canaliculata: D-myo-inositol (3,4,5,6)-tetrakisphosphate biosynthesis
Organism: Pelvetia canaliculata
3 reactions and 7 genes.

1. ATP:1D-myo-inositol-1,3,4-trisphosphate 6-phosphotransferase
   D-myo-inositol (1,3,4)-trisphosphate + ATP => H+ + D-myo-inositol (1,3,4,6)-tetrakisphosphate + ADP  (cytosol)
   Genes: (P_canaliculata_contig1268_3488_1) or (P_canaliculata_contig9979_24096_1) or (P_canaliculata_contig15632_7013_1) or (P_canaliculata_contig5278_18138_1)

2. ATP:1D-myo-inositol-1,3,4,6-tetrakisphosphate 5-phosphotransferase
   D-myo-inositol (1,3,4,6)-tetrakisphosphate + ATP => H+ + D-myo-inositol 1,3,4,5,6-pentakisphosphate + ADP  (cytosol)
   Genes: (P_canaliculata_contig87_22537_1 and P_canaliculata_contig219_10769_1) or (P_canaliculata_contig87_22537_1 and P_canaliculata_contig219_10769_1 and P_canaliculata_contig4958_17611_1)

3. ATP:1D-myo-inositol-3,4,5,6-tetrakisphosphate 1-phosphotransferase
   D-myo-inositol (3,4,5,6)-tetrakisphosphate + ATP <=> H+ + D-myo-inositol 1,3,4,5,6-pentakisphosphate + ADP  (cytosol)
   Genes: (P_canaliculata_contig1268_3488_1) or (P_canaliculata_contig15632_7013_1) or (P_canaliculata_contig5278_18138_1)

Genes: P_canaliculata_contig1268_3488_1, P_canaliculata_contig9979_24096_1, P_canaliculata_contig15632_7013_1, P_canaliculata_contig5278_18138_1, P_canaliculata_contig87_22537_1, P_canaliculata_contig219_10769_1, P_canaliculata_contig4958_17611_1